# alpha-Linolenic acid metabolism - Sciurus vulgaris (Eurasian red squirrel)
KEGG pathway svul00592
Organism: Sciurus vulgaris (Eurasian red squirrel)
Derived from the reference map by orthology, which does not show that the pathway is active here.
Only part of this genome's gene assignments is listed here.
Class: Metabolism > Lipid metabolism

Reactions
  OPC8-CoA => trans-2-Enoyl-OPC8-CoA. OPC8-CoA + FAD <=> trans-2-Enoyl-OPC8-CoA + FADH2 (R07888, EC 1.3.3.6). Catalysed by acyl-CoA oxidase: ACOX1 (306657810), ACOX3 (306670036).
  OPC6-CoA => trans-2-Enoyl-OPC6-CoA. OPC6-CoA + FAD <=> trans-2-Enoyl-OPC6-CoA + FADH2 (R07892, EC 1.3.3.6). Catalysed by acyl-CoA oxidase: ACOX1, ACOX3.
  OPC4-CoA => trans-2-Enoyl-OPC4-CoA. OPC4-CoA + FAD <=> trans-2-Enoyl-OPC4-CoA + FADH2 (R07896, EC 1.3.3.6). Catalysed by acyl-CoA oxidase: ACOX1, ACOX3.
  (9Z,12Z,15Z)-Octadecatrienoic acid => Stearidonic acid. (9Z,12Z,15Z)-Octadecatrienoic acid + Reduced acceptor + Oxygen <=> Stearidonic acid + Acceptor + 2 H2O (R07861, EC 1.14.19.-). Catalysed by acyl-CoA 6-desaturase (Delta-6 desaturase): FADS2 (306640695).
  Phosphatidylcholine => (9Z,12Z,15Z)-Octadecatrienoic acid. Phosphatidylcholine + H2O <=> 1-Acyl-sn-glycero-3-phosphocholine + (9Z,12Z,15Z)-Octadecatrienoic acid (R07859, EC 3.1.1.4). Catalysed by secretory phospholipase A2: PLA2G10 (306649570), PLA2G12B (306659513), PLA2G2F (306665708), PLA2G2E (306667882), PLA2G5 (306667888), PLA2G1B (306668346), PLA2G12A (306669995); phospholipase B1, membrane-associated: PLB1 (306644022); cytosolic phospholipase A2: ACX6B4_004611 (306642179), PLA2G4F (306653209), PLA2G4E (306653565), ACX6B4_017268 (306654836), PLA2G4D (306655318); calcium-independent phospholipase A2: PLA2G6 (306661649).
